A KEGG organism pathway
Organism: Aeromonas veronii B565 (Prokaryotes > Bacteria > other Gammaproteobacteria > Aeromonas)
Genes are placed on KEGG's reference pathway by orthology. The organism may not use every step.

## Interactions and regulation (reference wiring, genes placed by orthology)
  Orthophosphate is linked to B565_2955 [phoR] (relation type not given).
  B565_2955 [phoR] activates B565_2956 [phoB] by phosphorylation.
  B565_2956 [phoB] induces expression of B565_2557 [ALP]/B565_2558 [ALP].
  Nitrate/Nitrite is linked to B565_1203 [narQ] (relation type not given).
  B565_1203 [narQ] activates B565_1202 [narP] by phosphorylation.
  Magnesium cation is linked to B565_2852 [phoQ] (relation type not given).
  B565_2852 [phoQ] activates B565_2851 [phoP] by phosphorylation.
  Polymyxin B is linked to B565_2852 [phoQ] (relation type not given).
  Potassium cation is linked to B565_0180 [envZ] (relation type not given).
  B565_0180 [envZ] activates B565_0179 [ompR] by phosphorylation.
  D-Glucose 6-phosphate is linked to B565_2564 [uhpC] (relation type not given).
  B565_2564 [uhpC] activates B565_2563 [uhpB].
  B565_2563 [uhpB] activates B565_2562 [uhpA] by phosphorylation.
  B565_2562 [uhpA] induces expression of B565_1163 [uhpT].
  B565_2291 [rstB] activates B565_2290 [rstA] by phosphorylation.
  B565_3878 [cpxA] activates B565_3877 [cpxR] by phosphorylation.
  B565_3999 [creC] activates B565_3998 [creB] by phosphorylation.
  D-Glucose is linked to B565_2845 [rcsF] (relation type not given).
  B565_3600 [csrA] induces expression of B565_0685 [barA].
  B565_0685 [barA] activates B565_2488 [uvrY] by phosphorylation.
  Trimethylamine N-oxide is linked to B565_3227 [torS] (relation type not given).
  B565_3227 [torS] activates B565_3230 [torR] by phosphorylation.
  B565_3230 [torR] induces expression of B565_3231 [torC]/B565_3747 [torC], B565_3232 [torA] and B565_3233 [torD].
  L-Noradrenaline/L-Adrenaline activates B565_0932 [qseC].
  B565_0932 [qseC] activates B565_0933 [qseB] by phosphorylation.
  B565_0933 [qseB] induces expression of B565_1452 [fliC]/B565_1453 [fliC]/B565_1454 [fliC], B565_1116 [fliA] and B565_1121 [motA]/B565_2338 [motA]/B565_3201 [motA].
  Potassium cation activates B565_0013 [kdpD].
  B565_0013 [kdpD] activates B565_0012 [kdpE] by phosphorylation.
  B565_0012 [kdpE] induces expression of B565_0016 [kdpA], B565_0015 [kdpB] and B565_0014 [kdpC].
  Ubiquinone/Menaquinone/2-Demethylmenaquinone inhibits B565_3332 [arcB].
  B565_3332 [arcB] activates B565_2842 [arcA] by phosphorylation.
  B565_2431 [tctE] activates B565_2432 [tctD] by phosphorylation.
  B565_2432 [tctD] induces expression of B565_2435 [tctA], B565_2434 [tctB] and B565_2433 [tctC].
  B565_3057 [glnD] activates B565_3460 [glnB].
  B565_3460 [glnB] activates B565_3818 [glnL].
  B565_3818 [glnL] activates B565_3819 [glnG] by phosphorylation.
  B565_3819 [glnG] induces expression of B565_0129 [glnA]/B565_3816 [glnA].
  Nitrogen is linked to B565_3818 [glnL] (relation type not given).
  L-Noradrenaline/L-Adrenaline is linked to B565_0932 [qseC] (relation type not given).
  B565_0932 [qseC] indirectly activates B565_3759 [glrK].
  B565_3759 [glrK] activates the complex of B565_3757 [glrR] + B565_0305 [rpoN] by phosphorylation.
  The complex of B565_1119 [cheA]/B565_3177 [cheA] + B565_0572 [aer] group (B565_0572 [aer], B565_0640 [aer], B565_1041 [aer], B565_1480 [aer], B565_0115 [mcp], B565_0145 [mcp], B565_0368 [mcp], B565_0436 [mcp], B565_0630 [mcp], B565_0752 [mcp], B565_0883 [mcp], B565_0952 [mcp], B565_0961 [mcp], B565_1058 [mcp], B565_1087 [mcp], B565_1223 [mcp], B565_1238 [mcp], B565_1366 [mcp], B565_1427 [mcp], B565_1432 [mcp], B565_1468 [mcp], B565_1702 [mcp], B565_1895 [mcp], B565_2075 [mcp], B565_2250 [mcp], B565_2507 [mcp], B565_2692 [mcp], B565_2715 [mcp], B565_3083 [mcp], B565_3154 [mcp], B565_3174 [mcp], B565_3178 [mcp], B565_3180 [mcp], B565_3278 [mcp], B565_3327 [mcp], B565_3556 [mcp], B565_3780 [mcp], B565_3949 [mcp]) + B565_1124 [cheW]/B565_1125 [cheW]/B565_3179 [cheW] activates B565_1117 [cheY]/B565_3175 [cheY], B565_1120 [cheB]/B565_3183 [cheB] and B565_0470 [cheV] group (B565_0470 [cheV], B565_0825 [cheV], B565_0858 [cheV], B565_2608 [cheV]) by phosphorylation.
  B565_1120 [cheB]/B565_3183 [cheB] inhibits B565_0572 [aer] group by demethylation.
  B565_2607 [cheR]/B565_3181 [cheR] activates B565_0572 [aer] group by methylation.
  B565_2590 [flrA] induces expression of B565_2589 [flrB].
  B565_2589 [flrB] activates B565_2588 [flrC] by phosphorylation.
  B565_0305 [rpoN] induces expression of B565_2589 [flrB].
  Pyruvate activates B565_2675 [btsS].
  B565_2675 [btsS] activates B565_2676 [btsR] by phosphorylation.
  Pyruvate activates B565_0044 [pyrS].
  B565_0044 [pyrS] activates B565_0045 [pyrR] by phosphorylation.
  B565_0045 [pyrR] induces expression of B565_0046 [oxlT].
  B565_2610 [flgM] inhibits B565_1116 [fliA].

## Genes
  B565_2955: Two-component system senor histidine kinase PhoR [K07636; EC 2.7.13.3]
  B565_2956: Phosphate regulon transcriptional regulatory protein PhoB [K07657]
  B565_2557: Alkaline phosphatase, placental type [K01077; EC 3.1.3.1]
  B565_2558: Alkaline phosphatase, tissue-nonspecific isozyme [K01077; EC 3.1.3.1]
  B565_2954: ABC-type phosphate transport system, periplasmic component [K02040]
  B565_2852: Two-component system sensor histidine kinase PhoQ [K07637; EC 2.7.13.3]
  B565_2851: Transcriptional regulatory protein PhoP [K07660]
  B565_0180: Two-component system osmolarity sensor histidine kinase EnvZ [K07638; EC 2.7.13.3]
  B565_0179: Two component transcriptional regulator, winged helix family [K07659]
  B565_3878: Sensor histidine kinase CpxA [K07640; EC 2.7.13.3]
  B565_3877: Transcriptional regulatory protein CpxR [K07662]
  B565_2291: Two-component system sensor histidine kinase RstB [K07639; EC 2.7.13.3]
  B565_2290: Response regulators consisting of a CheY-like receiver domain and a winged-helix DNA-binding domain [K07661]
  B565_3999: Sensor histidine kinase [K07641; EC 2.7.13.3]
  B565_3998: Beta-lactamase response regulator [K07663]
  B565_1329: Secretion protein HlyD [K07810]
  B565_1331: Copper/silver resistance periplasmic protein [K07798]
  B565_1330: Putative cation efflux system transmembrane protein [K07787]
  B565_0932: Two-component system sensor histidine kinase [K07645; EC 2.7.13.3]
  B565_0933: Two-component system response regulator [K07666]
  B565_1452: Flagellin-like protein [K02406]
  B565_1453: Flagellin-like protein [K02406]
  B565_1454: Flagellin-like protein [K02406]
  B565_1116: RNA polymerase sigma factor [K02405]
  B565_1121: MotA/TolQ/ExbB proton channel [K02556]
  B565_2338: Flagellar motor component MotA [K02556]
  B565_3201: Chemotaxis protein PomA [K02556]
  B565_0013: Two-component system potassium sensor histidine kinase KdpD [K07646; EC 2.7.13.3]
  B565_0012: KDP operon transcriptional regulatory protein KdpE [K07667]
  B565_0016: Potassium-transporting ATPase A chain [K01546]
  B565_0015: Potassium-transporting ATPase, B subunit [K01547; EC 7.2.2.6]
  B565_0014: Potassium-transporting ATPase, C chain [K01548]
  B565_3227: Tmao reductase sytem sensor tors [K07647; EC 2.7.13.3]
  B565_3230: TorCAD operon transcriptional regulatory protein TorR [K07772]
  B565_3231: Hypothetical trimethylamine N-oxide reductase,cytochrome c-type subunit [K03532]
  B565_3747: DMSO/TMAO pentaheme cytochrome c subunit [K03532]
  B565_3232: Putative trimethylamine-N-oxide reductase 1 [K07811; EC 1.7.2.3]
  B565_3233: Chaperone protein TorD [K03533]
  B565_3332: Two-component system hybrid sensor histidine kinase/response regulator [K07648; EC 2.7.13.3]
  B565_2842: TorCAD operon transcriptional regulatory protein TorR [K07773]
  B565_2431: Sensor histidine kinase TctE [K07649; EC 2.7.13.3]
  B565_2432: Tricarboxylic transport regulatory protein [K07774]
  B565_2435: Tricarboxylic transport [K07793]
  B565_2434: Tricarboxylic transport [K07794]
  B565_2433: Tricarboxylic transporter [K07795]
  B565_0001: Chromosomal replication initiator protein dnaA [K02313]
  B565_2293: Putative membrane protein [K14205; EC 2.3.2.3]
  B565_2703: Anaerobic C4-dicarboxylate membrane transporter [K07792]
  B565_1082: Malic enzyme aka malate dehydrogenase [K00027; EC 1.1.1.38]
  B565_2933: Malate dehydrogenase [K00027; EC 1.1.1.38]
  B565_2964: NAD-dependent malic enzyme [K00027; EC 1.1.1.38]
  B565_2965: citrate symporter [K11616]
  B565_2675: Two-component system sensor histidine kinase [K27882; EC 2.7.13.3]
  B565_2676: Two-component system response regulator [K27883]
  B565_0044: Signal transduction histidine kinase, LytS [K27884; EC 2.7.13.3]
  B565_0045: Two component transcriptional regulator, LytTR family [K27885]
  B565_0046: Predicted transporter [K08177]
  B565_1203: Two-component system nitrate/nitrite sensor histidine kinase NarQ [K07674; EC 2.7.13.3]
  B565_1202: DNA-binding response regulator, LuxR family [K07685]
  B565_0951: Fumarate reductase, flavoprotein subunit [K00244; EC 1.3.5.1]
  B565_0950: Fumarate reductase iron-sulfur protein [K00245; EC 1.3.5.1]
  B565_0949: Fumarate reductase, 15 kDa hydrophobic protein [K00246]
  B565_0948: Fumarate reductase, 13 kDa hydrophobic protein [K00247]
  B565_2564: Sensor histidine protein kinase UhpB [K07783]
  B565_2563: Signal transduction histidine kinase, glucose-6-phosphate specific [K07675; EC 2.7.13.3]
  B565_2562: Response regulator containing a CheY-like receiver domain and an HTH DNA-binding domain [K07686]
  B565_1163: Hexose phosphate transport protein [K07784]
  B565_2845: Exopolysaccharide synthesis regulator RcsF [K06080]
  B565_1034: Two component transcriptional regulator, LuxR family [K07687]
  B565_0685: Two-component system hybrid sensor histidine kinase/response regulator [K07678; EC 2.7.13.3]
  B565_2488: GacA-like protein [K07689]
  B565_3600: Carbon storage regulator [K03563]
  B565_1189: Virulence sensor protein BvgS, putative [K07679; EC 2.7.13.3]
  B565_1921: PAS, putative [K07679; EC 2.7.13.3]
  B565_3329: Virulence sensor protein BvgS, putative [K07679; EC 2.7.13.3]
  B565_2735: Flp pilin [K02651]
  B565_2733: Flp pilus assembly protein CpaB [K02279]
  B565_2732: Protein transporter, outer bacterial membrane secretin (Secretin) family [K02280]
  B565_2730: Flp pilus assembly protein FlpE [K02282]
  B565_2729: Flp pilus assembly protein, ATPase CpaF [K02283; EC 7.4.2.8]
  B565_2728: Flp pilus assembly protein TadB [K12510]
  B565_2727: Flp pilus assembly protein TadC [K12511]
  B565_3057: uridylyltransferase [K00990; EC 2.7.7.59]
  B565_3460: Regulatory protein (P-II) for nitrogen assimilation by glutamine synthetase [K04751]
  B565_3818: Signal transduction histidine kinase, nitrogen specific, NtrB [K07708; EC 2.7.13.3]
  B565_3819: Nitrogen metabolism transcriptional regulator, NtrC, Fis Family [K07712]
  B565_0129: Glutamine synthetase [K01915; EC 6.3.1.2]
  B565_3816: Glutamine synthetase, type I [K01915; EC 6.3.1.2]
  B565_2050: Acetyl-CoA acetyltransferase with thiolase domain [K00626; EC 2.3.1.9]
  B565_1007: C4-dicarboxylate transport protein [K11103]
  B565_0305: RNA polymerase sigma-54 factor [K03092]
  B565_3759: Sensor histidine kinase [K07711; EC 2.7.13.3]
  B565_3757: Two-component system response regulator [K07715]
  B565_2147: Hydrogenase subunit [K06282; EC 1.12.99.6]
  B565_2144: Hydrogenase 2 large subunit [K06281; EC 1.12.99.6]
  B565_2607: CheR methyltransferase, SAM binding domain protein [K00575; EC 2.1.1.80]
  B565_3181: Chemotaxis protein methyltransferase CheR [K00575; EC 2.1.1.80]
  B565_0115: Methyl-accepting chemotaxis protein [K03406]
  B565_0145: Methyl-accepting chemotaxis protein [K03406]
  B565_0368: Methyl-accepting chemotaxis protein [K03406]
  B565_0436: Methyl-accepting chemotaxis protein [K03406]
  B565_0630: Methyl-accepting chemotaxis transducer [K03406]
  B565_0752: Methyl-accepting chemotaxis protein [K03406]
  B565_0883: Methyl-accepting chemotaxis sensory transducer with Cache sensor [K03406]
  B565_0952: Methyl-accepting chemotaxis protein [K03406]
  B565_0961: Methyl-accepting chemotaxis protein [K03406]
  B565_1058: Methyl-accepting chemotaxis sensory transducer with Pas/Pac sensor [K03406]
  B565_1087: Methyl-accepting chemotaxis transducer [K03406]
  B565_1223: Methyl-accepting chemotaxis protein [K03406]
  B565_1238: Methyl-accepting chemotaxis protein (MCP) signaling domain protein [K03406]
  B565_1366: Methyl-accepting chemotaxis protein [K03406]
  B565_1427: Methyl-accepting chemotaxis protein [K03406]
  B565_1432: Methyl-accepting chemotaxis protein [K03406]
  B565_1468: Methyl-accepting chemotaxis protein [K03406]
  B565_1702: Methyl-accepting chemotaxis protein [K03406]
  B565_1895: Methyl-accepting chemotaxis protein [K03406]
  B565_2075: Methyl-accepting chemotaxis protein [K03406]
  B565_2250: Methyl-accepting chemotaxis protein [K03406]
  B565_2507: Histidine kinase, HAMP [K03406]
  B565_2692: Methyl-accepting chemotaxis protein [K03406]
  B565_2715: Methyl-accepting chemotaxis protein [K03406]
  B565_3083: Methyl-accepting chemotaxis protein [K03406]
  B565_3154: Methyl-accepting chemotaxis protein [K03406]
  B565_3174: Methyl-accepting chemotaxis protein, putative [K03406]
  B565_3178: Methyl-accepting chemotaxis protein [K03406]
  B565_3180: Methyl-accepting chemotaxis protein [K03406]
  B565_3278: Methyl-accepting chemotaxis transducer [K03406]
  B565_3327: Methyl-accepting chemotaxis transducer [K03406]
  B565_3556: Methyl-accepting chemotaxis sensory transducer [K03406]
  B565_3780: Methyl-accepting chemotaxis protein [K03406]
  B565_3949: Methyl-accepting chemotaxis sensory transducer [K03406]
  B565_0572: Aerotaxis receptor Aer [K03776]
  B565_0640: Methyl-accepting chemotaxis protein [K03776]
  B565_1041: Aerotaxis receptor Aer [K03776]
  B565_1480: Putative aerotaxis sensor receptor (Aer-like) protein [K03776]
  B565_1124: CheW domain protein [K03408]
  B565_1125: CheW-like protein [K03408]
  B565_3179: CheW-like protein [K03408]
  B565_1119: transducing histidine kinase [K03407; EC 2.7.13.3]
  B565_3177: Chemotaxis protein CheA [K03407; EC 2.7.13.3]
  B565_1117: Response regulator containing CheY-like receiver, AAA-type ATPase, and DNA-binding domains [K03413]
  B565_3175: Alkaline phosphatase synthesis transcriptional regulatory protein PhoP [K03413]
  B565_1120: Two-component system response-regulator/protein-glutamate methylesterase CheB [K03412; EC 3.1.1.61, 3.5.1.44]
  B565_3183: Chemotaxis response regulator containing a CheY-like receiver domain protein and a methylesterase domain protein [K03412; EC 3.1.1.61, 3.5.1.44]
  B565_0470: CheY-like receiver [K03415]
  B565_0825: Putative chemotaxis protein, CheW-like protein [K03415]
  B565_0858: CheY-like receiver [K03415]
  B565_2608: Chemotaxis protein methyltransferase CheV [K03415]
  B565_0675: LitR, transcriptional regulator [K10913]
  B565_2590: FleQ protein [K10941]
  B565_2589: Two-component system flagellar sensor histidine kinase FlrB [K10942; EC 2.7.13.3]
  B565_2588: Two component, sigma54 specific, transcriptional regulator, Fis family [K10943]
  B565_0817: Cyclic nucleotide-binding transcriptional regulator [K10914]
  B565_0868: Glutaminase superfamily [K01425; EC 3.5.1.2]
  B565_0325: Ubiquinol-cytochrome c reductase iron-sulfur subunit [K00411; EC 7.1.1.8]
  B565_0326: Cytochrome b [K00412]
  B565_0327: Ubiquinol--cytochrome c reductase, cytochrome c1 [K00413]
  B565_1951: Cytochrome c oxidase, Cbb3-type, subunit I [K00404; EC 7.1.1.9]
  B565_1950: Cytochrome c oxidase, Cbb3-type, subunit II [K00405]
  B565_1949: Cytochrome c oxidase, cbb3-type, CcoQ subunit [K00407]
  B565_1948: Cytochrome c oxidase, cbb3-type, subunit III [K00406]
  B565_0599: Cytochrome d ubiquinol oxidase, subunit I [K00425; EC 7.1.1.7]
  B565_2523: Cytochrome d ubiquinol oxidase, subunit I [K00425; EC 7.1.1.7]
  B565_0600: Cytochrome d ubiquinol oxidase, subunit II [K00426; EC 7.1.1.7]
  B565_2522: Cytochrome D ubiquinol oxidase, subunit II [K00426; EC 7.1.1.7]
  B565_0601: Cyd operon protein YbgT [K00424; EC 7.1.1.7]
  B565_0507: HAS ABC exporter outer membrane component [K12340]
  B565_3360: Outer membrane efflux protein [K12340]
  B565_1200: Two-component system hybrid sensor histidine kinase/response regulator [K20974; EC 2.7.13.3]
  B565_2610: Anti-sigma-D factor [K02398]

Name of this pathway: Two-component system - Aeromonas veronii B565
KEGG pathway avr02020
Class: Environmental Information Processing > Signal transduction
